A KEGG organism pathway
Organism: Emticicia oligotrophica (Prokaryotes > Bacteria > Bacteroidota > Emticicia)
The steps and any description are KEGG's general ones. This genome's genes are matched to them by orthology.
Only part of this genome's gene assignments is listed here.

[Reaction sequence 1]
1. D-Fructose 6-phosphate <=> D-Mannose 6-phosphate. D-Mannose 6-phosphate <=> D-Fructose 6-phosphate (R00772, EC 5.3.1.8). Catalysed by mannose-6-phosphate isomerase: Emtol_4241.
2. D-Mannose 6-phosphate <=> D-Mannose 1-phosphate (R01818, EC 5.4.2.8). Catalysed by phosphomannomutase: Emtol_0916.
3. D-Mannose 1-phosphate => GDP-mannose. GTP + D-Mannose 1-phosphate <=> Diphosphate + GDP-mannose (R00885, EC 2.7.7.13). Catalysed by mannose-1-phosphate guanylyltransferase: Emtol_1974.

[Reaction sequence 2]
1. GDP-mannose => GDP-4-dehydro-6-deoxy-D-mannose. GDP-mannose <=> GDP-4-dehydro-6-deoxy-D-mannose + H2O (R00888, EC 4.2.1.47). Catalysed by GDPmannose 4,6-dehydratase: Emtol_4288.
2. GDP-4-dehydro-6-deoxy-D-mannose => GDP-L-fucose. GDP-L-fucose + NADP+ <=> GDP-4-dehydro-6-deoxy-D-mannose + NADPH + H+ (R05692, EC 1.1.1.271). Catalysed by GDP-L-fucose synthase: Emtol_4289.

[Further reactions]
D-Fructose => D-Fructose 6-phosphate. ATP + D-Fructose <=> ADP + D-Fructose 6-phosphate (R00760, EC 2.7.1.4). Catalysed by fructokinase: Emtol_2299, Emtol_2855, Emtol_4150.
D-Fructose 6-phosphate => D-Fructose 1,6-bisphosphate. ATP + D-Fructose 6-phosphate <=> ADP + D-Fructose 1,6-bisphosphate (R00756, EC 2.7.1.11). Catalysed by 6-phosphofructokinase 1: Emtol_1026; 6-phosphofructokinase 2: Emtol_2845.
D-Fructose 1,6-bisphosphate => D-Fructose 6-phosphate. D-Fructose 1,6-bisphosphate + H2O <=> D-Fructose 6-phosphate + Orthophosphate (R00762, EC 3.1.3.11). Catalysed by fructose-1,6-bisphosphatase I: Emtol_3218.
D-Fructose 1,6-bisphosphate <=> D-Glyceraldehyde 3-phosphate. D-Fructose 1,6-bisphosphate <=> Glycerone phosphate + D-Glyceraldehyde 3-phosphate (R01068, EC 4.1.2.13). Catalysed by fructose-bisphosphate aldolase, class II: Emtol_2765.
D-Glyceraldehyde 3-phosphate <=> Glycerone phosphate (R01015, EC 5.3.1.1). Catalysed by triosephosphate isomerase (TIM): Emtol_1458.
D-Fructose 1-phosphate <=> Glycerone phosphate + D-Glyceraldehyde (R02568, EC 4.1.2.13). Catalysed by fructose-bisphosphate aldolase, class II: Emtol_2765.
Fructan => D-Fructose. Fructan(n+1) + H2O <=> D-Fructose + Fructan(n) (R00879, EC 3.2.1.80). Catalysed by fructan beta-fructosidase: Emtol_4149.
L-Rhamnose <=> L-Rhamnulose (R02437, EC 5.3.1.14). Catalysed by L-rhamnose isomerase / sugar isomerase: Emtol_2365.
2,4-Diketo-3-deoxy-L-fuconate => (S)-Lactate. 2,4-Diketo-3-deoxy-L-fuconate + H2O <=> (S)-Lactate + Pyruvate (R10691, EC 3.7.1.26). Catalysed by 2,4-didehydro-3-deoxy-L-rhamnonate hydrolase: Emtol_1647.
ADP-mannose => D-Mannose 1-phosphate. ADP-mannose + H2O <=> AMP + D-Mannose 1-phosphate (R02677, EC 3.6.1.21). Catalysed by ADP-sugar diphosphatase: Emtol_1178.
D-Sorbitol <=> D-Fructose. D-Sorbitol + NAD+ <=> D-Fructose + NADH + H+ (R00875, EC 1.1.1.14). Catalysed by L-iditol 2-dehydrogenase: Emtol_1588.
alpha-D-Glucose <=> D-Fructose (R00878, EC 5.3.1.5). Catalysed by xylose isomerase: Emtol_1639.
D-Sorbitol => alpha-D-Glucose. D-Sorbitol + Oxygen <=> alpha-D-Glucose + Hydrogen peroxide (R11620, EC 1.1.3.41). Catalysed by alditol oxidase: Emtol_3160.
L-Fuculose => L-Fuculose 1-phosphate. ATP + L-Fuculose <=> ADP + L-Fuculose 1-phosphate (R03241, EC 2.7.1.51). Catalysed by L-fuculokinase: Emtol_3598.
D-Allose 6-phosphate <=> D-Allulose 6-phosphate (R09030, EC 5.3.1.6). Catalysed by ribose 5-phosphate isomerase B: Emtol_3766.
L-Fucono-1,5-lactone => L-Fuconate. L-Fucono-1,5-lactone + H2O <=> L-Fuconate (R10689, EC 3.1.1.120). Catalysed by L-fucono-1,5-lactonase: Emtol_2585.
beta-L-Fucopyranose => L-Fucono-1,5-lactone. beta-L-Fucopyranose + NADP+ <=> L-Fucono-1,5-lactone + NADPH + H+ (R13105, EC 1.1.1.435). Catalysed by L-fucose dehydrogenase: Emtol_1887.

The pathway described above: Fructose and mannose metabolism - Emticicia oligotrophica
KEGG pathway eol00051
Class: Metabolism > Carbohydrate metabolism

[Modules complete in this genome]
GDP-L-Fuc biosynthesis, GDP-Man => GDP-L-Fuc (M01016)
GDP-Man biosynthesis, Fru-6P => GDP-Man (M01000)
